Clusters of the STRING functional association network
Organism: Halomonas sp. Soap
Each line gives the genes, then the name.

acsA (acetate--CoA ligase); AQU81644.1 (acyl-CoA dehydrogenase); AQU81646.1 (acyl-CoA synthetase); AQU81647.1 (3-hydroxybutyryl-CoA dehydrogenase); AQU81648.1 (enoyl-CoA hydratase); AQU82221.1 (Crotonase); AQU82223.1 (enoyl-CoA hydratase); fadE (acyl-CoA dehydrogenase); AQU82805.1 (3-oxoadipyl-CoA thiolase); fadA (acetyl-CoA C-acyltransferase FadA); AQU82900.1 (Multifunctional fatty acid oxidation complex subunit alpha); AQU82907.1 (Long-chain fatty acid--CoA ligase); AQU82908.1 (acetyl-CoA acetyltransferase); AQU82909.1 (acyl-CoA dehydrogenase); AQU82910.1 (acyl-CoA synthetase); AQU82922.1 (acyl-CoA dehydrogenase); AQU82925.1 (AMP-binding protein); AQU82926.1 (acetyl-CoA acetyltransferase); AQU83410.1 (acyl-CoA dehydrogenase); AQU83693.1 (acetyl-CoA acetyltransferase); AQU84037.1 (3-hydroxyacyl-CoA dehydrogenase); AQU84098.1 (DNA alkylation response protein); AQU84107.1 (3-oxoadipyl-CoA thiolase); AQU84214.1 (enoyl-CoA hydratase); AQU84245.1 (enoyl-CoA hydratase); AQU84360.1 (acetyl-CoA acetyltransferase); AQU85275.1 (Acyl CoA:acetate/3-ketoacid CoA transferase); AQU84723.1 (3-hydroxyacyl-CoA dehydrogenase); AQU85003.1 (enoyl-CoA hydratase) -> Lipid oxidation, and acyl-CoA dehydrogenase activity
acsA (acetate--CoA ligase); AQU82221.1 (Crotonase); AQU82223.1 (enoyl-CoA hydratase); fadE (acyl-CoA dehydrogenase); AQU82805.1 (3-oxoadipyl-CoA thiolase); fadA (acetyl-CoA C-acyltransferase FadA); AQU82900.1 (Multifunctional fatty acid oxidation complex subunit alpha); AQU82907.1 (Long-chain fatty acid--CoA ligase); AQU82908.1 (acetyl-CoA acetyltransferase); AQU82909.1 (acyl-CoA dehydrogenase); AQU82910.1 (acyl-CoA synthetase); AQU82922.1 (acyl-CoA dehydrogenase); AQU82925.1 (AMP-binding protein); AQU82926.1 (acetyl-CoA acetyltransferase); AQU83410.1 (acyl-CoA dehydrogenase); AQU83693.1 (acetyl-CoA acetyltransferase); AQU84037.1 (3-hydroxyacyl-CoA dehydrogenase); AQU84098.1 (DNA alkylation response protein); AQU84107.1 (3-oxoadipyl-CoA thiolase); AQU84245.1 (enoyl-CoA hydratase); AQU84360.1 (acetyl-CoA acetyltransferase); AQU85275.1 (Acyl CoA:acetate/3-ketoacid CoA transferase); AQU84723.1 (3-hydroxyacyl-CoA dehydrogenase); AQU85003.1 (enoyl-CoA hydratase) -> Lipid oxidation, and acyl-CoA dehydrogenase activity
acsA (acetate--CoA ligase); fadE (acyl-CoA dehydrogenase); AQU82805.1 (3-oxoadipyl-CoA thiolase); fadA (acetyl-CoA C-acyltransferase FadA); AQU82900.1 (Multifunctional fatty acid oxidation complex subunit alpha); AQU82907.1 (Long-chain fatty acid--CoA ligase); AQU82908.1 (acetyl-CoA acetyltransferase); AQU82909.1 (acyl-CoA dehydrogenase); AQU82910.1 (acyl-CoA synthetase); AQU82925.1 (AMP-binding protein); AQU82926.1 (acetyl-CoA acetyltransferase); AQU83410.1 (acyl-CoA dehydrogenase); AQU83693.1 (acetyl-CoA acetyltransferase); AQU84037.1 (3-hydroxyacyl-CoA dehydrogenase); AQU84098.1 (DNA alkylation response protein); AQU84107.1 (3-oxoadipyl-CoA thiolase); AQU84360.1 (acetyl-CoA acetyltransferase); AQU85275.1 (Acyl CoA:acetate/3-ketoacid CoA transferase); AQU84723.1 (3-hydroxyacyl-CoA dehydrogenase) -> Mixed, incl. Thiolase, and 3-hydroxybutyryl-CoA epimerase activity
acsA (acetate--CoA ligase); fadE (acyl-CoA dehydrogenase); AQU82805.1 (3-oxoadipyl-CoA thiolase); fadA (acetyl-CoA C-acyltransferase FadA); AQU82900.1 (Multifunctional fatty acid oxidation complex subunit alpha); AQU82925.1 (AMP-binding protein); AQU82926.1 (acetyl-CoA acetyltransferase); AQU83693.1 (acetyl-CoA acetyltransferase); AQU84037.1 (3-hydroxyacyl-CoA dehydrogenase); AQU84360.1 (acetyl-CoA acetyltransferase); AQU85275.1 (Acyl CoA:acetate/3-ketoacid CoA transferase) -> Thiolase, and AMP binding
fadE (acyl-CoA dehydrogenase); AQU82805.1 (3-oxoadipyl-CoA thiolase); fadA (acetyl-CoA C-acyltransferase FadA); AQU82900.1 (Multifunctional fatty acid oxidation complex subunit alpha); AQU83693.1 (acetyl-CoA acetyltransferase); AQU84037.1 (3-hydroxyacyl-CoA dehydrogenase) -> Geraniol degradation, and Acyl-CoA dehydrogenase, C-terminal domain
acsA (acetate--CoA ligase); AQU82925.1 (AMP-binding protein); AQU82926.1 (acetyl-CoA acetyltransferase); AQU84360.1 (acetyl-CoA acetyltransferase); AQU85275.1 (Acyl CoA:acetate/3-ketoacid CoA transferase) -> AMP binding, and Thiolase, N-terminal domain
AQU81644.1 (acyl-CoA dehydrogenase); AQU81646.1 (acyl-CoA synthetase); AQU81647.1 (3-hydroxybutyryl-CoA dehydrogenase); AQU81648.1 (enoyl-CoA hydratase); AQU84214.1 (enoyl-CoA hydratase) -> Mixed, incl. 3-hydroxyacyl-CoA dehydrogenase, and Acetyl-CoA dehydrogenase C-terminal like
efp (Elongation factor P); rpsU (30S ribosomal protein S21); rpsT (30S ribosomal protein S20); rpmH (50S ribosomal protein L34); rpmE (50S ribosomal protein L31) -> Mixed, incl. Ribosomal protein L31, and Ribosomal protein L2, domain 2
AQU84221.1 (3-hydroxyacyl-CoA dehydrogenase); AQU84222.1 (acetyl-CoA acetyltransferase); AQU84725.1 (NADPH:quinone oxidoreductase); AQU84726.1 (acyl-CoA dehydrogenase); AQU84727.1 (pimeloyl-CoA dehydrogenase large subunit); AQU84728.1 (pimeloyl-CoA dehydrogenase small subunit); AQU85293.1 (Hypothetical protein); AQU84741.1 (Phosphotransferase family protein) -> Mixed, incl. Acyl-CoA dehydrogenase, N-terminal domain, and MaoC like domain
AQU82148.1 (AMP-binding protein); AQU82149.1 (hydroxymethylglutaryl-CoA lyase); AQU85106.1 (3-methylcrotonyl-CoA carboxylase); AQU82150.1 (enoyl-CoA hydratase); AQU82151.1 (methylcrotonoyl-CoA carboxylase); AQU82152.1 (acyl-CoA dehydrogenase); AQU82153.1 (MerR family transcriptional regulator); AQU82160.1 (acyl-CoA dehydrogenase); AQU82161.1 (enoyl-CoA hydratase); AQU82162.1 (3-hydroxyisobutyrate dehydrogenase) -> Mixed, incl. Branched-chain amino acid catabolic process, and Acyl-CoA dehydrogenase, conserved site
AQU82149.1 (hydroxymethylglutaryl-CoA lyase); AQU85106.1 (3-methylcrotonyl-CoA carboxylase); AQU82150.1 (enoyl-CoA hydratase); AQU82151.1 (methylcrotonoyl-CoA carboxylase); AQU82152.1 (acyl-CoA dehydrogenase) -> methylcrotonoyl-CoA carboxylase complex, and HMG-CoA lyase
AQU82101.1 (Electron transfer flavoprotein-ubiquinone oxidoreductase); AQU82102.1 (Electron transfer flavoprotein subunit beta); AQU82103.1 (Electron transfer flavoprotein subunit alpha); AQU84729.1 (Electron transfer flavoprotein subunit beta); AQU84730.1 (Electron transfer flavoprotein subunit alpha); AQU84732.1 (Electron transfer flavoprotein-ubiquinone oxidoreductase) -> Electron transfer flavoprotein domain, and Organelle inner membrane
AQU82358.1 (succinyl-CoA--3-ketoacid-CoA transferase); AQU82359.1 (succinyl-CoA--3-ketoacid-CoA transferase); AQU82363.1 (D-beta-hydroxybutyrate dehydrogenase); AQU83699.1 (formyl-CoA transferase); AQU83700.1 (hydroxymethylglutaryl-CoA lyase) -> Synthesis and degradation of ketone bodies
AQU82990.1 (Oxidoreductase); AQU82991.1 (3-hydroxyacyl-CoA dehydrogenase); AQU82992.1 (MarR family transcriptional regulator); AQU82993.1 (enoyl-CoA hydratase); AQU82994.1 (acyl-CoA dehydrogenase) -> Mixed, incl. FAD binding domain, and Transcription regulators MarR/SlyA-like
AQU84103.1 (2,3-dehydroadipyl-CoA hydratase); AQU84104.1 (2-(1,2-epoxy-1,2-dihydrophenyl)acetyl-CoA isomerase); AQU84105.1 (3-hydroxyacyl-CoA dehydrogenase PaaC); AQU84106.1 (Phenylacetic acid degradation protein PaaD); AQU84108.1 (phenylacetate--CoA ligase); AQU84109.1 (1,2-phenylacetyl-CoA epoxidase subunit A); AQU85249.1 (1,2-phenylacetyl-CoA epoxidase subunit B); AQU84110.1 (phenylacetate-CoA oxygenase subunit PaaI); AQU85250.1 (phenylacetate-CoA oxygenase subunit PaaJ); AQU84111.1 (Phenylacetic acid degradation protein); AQU84112.1 (Phenylacetic acid degradation bifunctional protein PaaZ) -> Phenylacetate catabolic process
AQU84109.1 (1,2-phenylacetyl-CoA epoxidase subunit A); AQU85249.1 (1,2-phenylacetyl-CoA epoxidase subunit B); AQU84110.1 (phenylacetate-CoA oxygenase subunit PaaI); AQU85250.1 (phenylacetate-CoA oxygenase subunit PaaJ); AQU84111.1 (Phenylacetic acid degradation protein) -> Phenylacetic acid catabolic protein, and MIP18 family-like
AQU81248.1 (Catalyzes the oxidation of acetaldehyde, benzaldehyde, propionaldehyde); AQU85014.1 (Alcohol dehydrogenase AdhP); AQU81305.1 (S-(hydroxymethyl)glutathione dehydrogenase/class III alcohol dehydroge); AQU81492.1 (Phosphate acetyltransferase); ackA (Acetate kinase); AQU81507.1 (Alcohol dehydrogenase); AQU81562.1 (Alcohol dehydrogenase); AQU81566.1 (Methylmalonate-semialdehyde dehydrogenase (CoA acylating)); AQU82173.1 (Ferredoxin:oxidoreductase FAD/NAD(P)-binding protein); AQU82222.1 (acetyl-CoA synthetase); AQU82276.1 (enoyl-CoA hydratase); ackA-2 (Acetate kinase); AQU82382.1 (Acylphosphatase); AQU82411.1 (Hypothetical protein); prpE (Catalyzes the formation of propionyl-CoA using propionate as a substra); fadH (NADPH-dependent 2,4-dienoyl-CoA reductase); AQU83112.1 (4-aminobutyrate--2-oxoglutarate transaminase); gabD-2 (Succinate-semialdehyde dehydrogenase (NADP(+))); AQU83114.1 (GntR family transcriptional regulator); AQU83200.1 (Methylmalonate-semialdehyde dehydrogenase (CoA acylating)); AQU83293.1 (S-formylglutathione hydrolase); AQU83294.1 (S-(hydroxymethyl)glutathione dehydrogenase/class III alcohol dehydroge); AQU83392.1 (Ferredoxin); AQU83413.1 (4-aminobutyrate--2-oxoglutarate transaminase); B2G49_15065 (Hypothetical protein); AQU83791.1 (TetR family transcriptional regulator); AQU83792.1 (Methylmalonate-semialdehyde dehydrogenase (CoA acylating)); AQU85223.1 (Aspartate aminotransferase family protein); AQU83875.1 (Aldehyde dehydrogenase family protein); AQU83883.1 (Aldehyde dehydrogenase); AQU83966.1 (Aldehyde oxidase); AQU85239.1 (Alcohol dehydrogenase); AQU84013.1 (Formaldehyde dehydrogenase, glutathione-independent); AQU84064.1 (Aldehyde dehydrogenase family protein); AQU84069.1 (4-aminobutyrate aminotransferase); AQU84122.1 (Pyruvate ferredoxin oxidoreductase); AQU84131.1 ((2Fe-2S)-binding protein); gabD-4 (Succinate-semialdehyde dehydrogenase (NADP(+))); AQU84355.1 (Aldehyde dehydrogenase); AQU84356.1 (NAD(P)-dependent alcohol dehydrogenase); AQU84373.1 (Salicylaldehyde dehydrogenase); AQU84378.1 (Rieske (2Fe-2S) protein); AQU84379.1 (Oxidoreductase); AQU84419.1 (Aldehyde dehydrogenase); AQU84420.1 (3-hydroxyisobutyrate dehydrogenase); AQU84440.1 (Alcohol dehydrogenase); AQU84721.1 (Aldehyde dehydrogenase); AQU84869.1 (Hypothetical protein) -> Mixed, incl. Aldehyde dehydrogenase family, and Alcohol dehydrogenase, zinc-type, conserved site
AQU81248.1 (Catalyzes the oxidation of acetaldehyde, benzaldehyde, propionaldehyde); AQU85014.1 (Alcohol dehydrogenase AdhP); AQU81305.1 (S-(hydroxymethyl)glutathione dehydrogenase/class III alcohol dehydroge); AQU81492.1 (Phosphate acetyltransferase); ackA (Acetate kinase); AQU81507.1 (Alcohol dehydrogenase); AQU81562.1 (Alcohol dehydrogenase); AQU81566.1 (Methylmalonate-semialdehyde dehydrogenase (CoA acylating)); AQU82173.1 (Ferredoxin:oxidoreductase FAD/NAD(P)-binding protein); AQU82222.1 (acetyl-CoA synthetase); AQU82276.1 (enoyl-CoA hydratase); ackA-2 (Acetate kinase); AQU82382.1 (Acylphosphatase); AQU82411.1 (Hypothetical protein); prpE (Catalyzes the formation of propionyl-CoA using propionate as a substra); fadH (NADPH-dependent 2,4-dienoyl-CoA reductase); AQU83200.1 (Methylmalonate-semialdehyde dehydrogenase (CoA acylating)); AQU83293.1 (S-formylglutathione hydrolase); AQU83294.1 (S-(hydroxymethyl)glutathione dehydrogenase/class III alcohol dehydroge); AQU83392.1 (Ferredoxin); AQU83413.1 (4-aminobutyrate--2-oxoglutarate transaminase); B2G49_15065 (Hypothetical protein); AQU83875.1 (Aldehyde dehydrogenase family protein); AQU83883.1 (Aldehyde dehydrogenase); AQU83966.1 (Aldehyde oxidase); AQU85239.1 (Alcohol dehydrogenase); AQU84013.1 (Formaldehyde dehydrogenase, glutathione-independent); AQU84064.1 (Aldehyde dehydrogenase family protein); AQU84069.1 (4-aminobutyrate aminotransferase); AQU84122.1 (Pyruvate ferredoxin oxidoreductase); AQU84131.1 ((2Fe-2S)-binding protein); gabD-4 (Succinate-semialdehyde dehydrogenase (NADP(+))); AQU84355.1 (Aldehyde dehydrogenase); AQU84356.1 (NAD(P)-dependent alcohol dehydrogenase); AQU84373.1 (Salicylaldehyde dehydrogenase); AQU84378.1 (Rieske (2Fe-2S) protein); AQU84379.1 (Oxidoreductase); AQU84419.1 (Aldehyde dehydrogenase); AQU84420.1 (3-hydroxyisobutyrate dehydrogenase); AQU84440.1 (Alcohol dehydrogenase); AQU84721.1 (Aldehyde dehydrogenase); AQU84869.1 (Hypothetical protein) -> Mixed, incl. Chloroalkane and chloroalkene degradation, and Propanoate metabolism
AQU81492.1 (Phosphate acetyltransferase); ackA (Acetate kinase); AQU81566.1 (Methylmalonate-semialdehyde dehydrogenase (CoA acylating)); AQU82173.1 (Ferredoxin:oxidoreductase FAD/NAD(P)-binding protein); AQU82222.1 (acetyl-CoA synthetase); AQU82276.1 (enoyl-CoA hydratase); ackA-2 (Acetate kinase); AQU82382.1 (Acylphosphatase); AQU82411.1 (Hypothetical protein); prpE (Catalyzes the formation of propionyl-CoA using propionate as a substra); fadH (NADPH-dependent 2,4-dienoyl-CoA reductase); AQU83200.1 (Methylmalonate-semialdehyde dehydrogenase (CoA acylating)); AQU83392.1 (Ferredoxin); AQU83413.1 (4-aminobutyrate--2-oxoglutarate transaminase); B2G49_15065 (Hypothetical protein); AQU83875.1 (Aldehyde dehydrogenase family protein); AQU83883.1 (Aldehyde dehydrogenase); AQU83966.1 (Aldehyde oxidase); AQU84064.1 (Aldehyde dehydrogenase family protein); AQU84069.1 (4-aminobutyrate aminotransferase); AQU84122.1 (Pyruvate ferredoxin oxidoreductase); AQU84131.1 ((2Fe-2S)-binding protein); gabD-4 (Succinate-semialdehyde dehydrogenase (NADP(+))); AQU84373.1 (Salicylaldehyde dehydrogenase); AQU84378.1 (Rieske (2Fe-2S) protein); AQU84379.1 (Oxidoreductase); AQU84419.1 (Aldehyde dehydrogenase); AQU84420.1 (3-hydroxyisobutyrate dehydrogenase); AQU84721.1 (Aldehyde dehydrogenase); AQU84869.1 (Hypothetical protein) -> Mixed, incl. Aldehyde dehydrogenase family, and acetyl-CoA metabolic process
AQU81492.1 (Phosphate acetyltransferase); ackA (Acetate kinase); AQU81566.1 (Methylmalonate-semialdehyde dehydrogenase (CoA acylating)); AQU82222.1 (acetyl-CoA synthetase); AQU82276.1 (enoyl-CoA hydratase); ackA-2 (Acetate kinase); AQU82382.1 (Acylphosphatase); prpE (Catalyzes the formation of propionyl-CoA using propionate as a substra); AQU83200.1 (Methylmalonate-semialdehyde dehydrogenase (CoA acylating)); AQU83875.1 (Aldehyde dehydrogenase family protein); AQU83883.1 (Aldehyde dehydrogenase); AQU84064.1 (Aldehyde dehydrogenase family protein); AQU84069.1 (4-aminobutyrate aminotransferase); AQU84419.1 (Aldehyde dehydrogenase); AQU84420.1 (3-hydroxyisobutyrate dehydrogenase) -> acetyl-CoA metabolic process, and Aldehyde dehydrogenase (NAD+) activity
prpE (Catalyzes the formation of propionyl-CoA using propionate as a substra); AQU83200.1 (Methylmalonate-semialdehyde dehydrogenase (CoA acylating)); AQU83883.1 (Aldehyde dehydrogenase); AQU84419.1 (Aldehyde dehydrogenase); AQU84420.1 (3-hydroxyisobutyrate dehydrogenase) -> Aldehyde dehydrogenase (NAD+) activity, and Acetyl-coenzyme A synthetase N-terminus
AQU81492.1 (Phosphate acetyltransferase); ackA (Acetate kinase); AQU82222.1 (acetyl-CoA synthetase); AQU82276.1 (enoyl-CoA hydratase); ackA-2 (Acetate kinase); AQU82382.1 (Acylphosphatase) -> acetyl-CoA metabolic process, and Acylphosphatase, conserved site
AQU82173.1 (Ferredoxin:oxidoreductase FAD/NAD(P)-binding protein); AQU82411.1 (Hypothetical protein); fadH (NADPH-dependent 2,4-dienoyl-CoA reductase); AQU83392.1 (Ferredoxin); B2G49_15065 (Hypothetical protein); AQU83966.1 (Aldehyde oxidase); AQU84122.1 (Pyruvate ferredoxin oxidoreductase); AQU84373.1 (Salicylaldehyde dehydrogenase); AQU84378.1 (Rieske (2Fe-2S) protein); AQU84379.1 (Oxidoreductase); AQU84721.1 (Aldehyde dehydrogenase) -> Mixed, incl. 2Fe-2S iron-sulfur cluster binding domain, and 3Fe-4S
AQU82173.1 (Ferredoxin:oxidoreductase FAD/NAD(P)-binding protein); AQU82411.1 (Hypothetical protein); fadH (NADPH-dependent 2,4-dienoyl-CoA reductase); AQU83392.1 (Ferredoxin); AQU83966.1 (Aldehyde oxidase) -> Mixed, incl. 3Fe-4S, and Gas transport
AQU81248.1 (Catalyzes the oxidation of acetaldehyde, benzaldehyde, propionaldehyde); AQU85014.1 (Alcohol dehydrogenase AdhP); AQU81305.1 (S-(hydroxymethyl)glutathione dehydrogenase/class III alcohol dehydroge); AQU81562.1 (Alcohol dehydrogenase); AQU83293.1 (S-formylglutathione hydrolase); AQU83294.1 (S-(hydroxymethyl)glutathione dehydrogenase/class III alcohol dehydroge); AQU85239.1 (Alcohol dehydrogenase); AQU84013.1 (Formaldehyde dehydrogenase, glutathione-independent); AQU84355.1 (Aldehyde dehydrogenase); AQU84356.1 (NAD(P)-dependent alcohol dehydrogenase); AQU84440.1 (Alcohol dehydrogenase) -> Zinc-binding dehydrogenase, and Iron-type alcohol dehydrogenase-like
AQU81248.1 (Catalyzes the oxidation of acetaldehyde, benzaldehyde, propionaldehyde); AQU85014.1 (Alcohol dehydrogenase AdhP); AQU81305.1 (S-(hydroxymethyl)glutathione dehydrogenase/class III alcohol dehydroge); AQU81562.1 (Alcohol dehydrogenase); AQU85239.1 (Alcohol dehydrogenase); AQU84440.1 (Alcohol dehydrogenase) -> Naphthalene degradation, and Iron-type alcohol dehydrogenase-like
AQU81265.1 (Beta-ketoacyl-[acyl-carrier-protein] synthase II); AQU85027.1 (MbtH family protein); AQU81372.1 (Thioesterase); AQU85026.1 (Hypothetical protein); AQU81373.1 (Hypothetical protein); AQU81374.1 (Non-ribosomal peptide synthetase); AQU81375.1 (Hypothetical protein); AQU81376.1 (Non-ribosomal peptide synthetase); AQU81377.1 (Non-ribosomal peptide synthetase); AQU85029.1 (Esterase); AQU81379.1 (Ornithine monooxygenase); AQU81380.1 (Acetyltransferase); AQU81381.1 (Peptide ABC transporter); B2G49_02210 (Transposase); AQU81907.1 (Polyketide synthase); AQU82090.1 ([acyl-carrier-protein] S-malonyltransferase); fabG (3-oxoacyl-ACP reductase); acpP (Acyl carrier protein); AQU82093.1 (Beta-ketoacyl-[acyl-carrier-protein] synthase II); AQU82205.1 (Hypothetical protein); AQU82206.1 (Cytochrome); AQU82219.1 (Quinone oxidoreductase); fabG-2 (3-oxoacyl-ACP reductase); AQU82294.1 (acetyl-CoA carboxylase biotin carboxylase subunit); AQU82295.1 (acetyl-CoA carboxylase, biotin carboxyl carrier protein); AQU82492.1 (Long-chain fatty acid--CoA ligase); accD (acetyl-CoA carboxylase subunit beta); B2G49_08540 (Transposase); AQU82857.1 (Cysteine hydrolase); AQU82858.1 (NAD(P)-dependent oxidoreductase); AQU82943.1 (beta-ketoacyl-ACP synthase III); AQU82945.1 (Long-chain fatty acid--CoA ligase); AQU83213.1 (Crp/Fnr family transcriptional regulator); AQU83214.1 (Crp/Fnr family transcriptional regulator); accA (acetyl-CoA carboxylase carboxyltransferase subunit alpha); AQU83900.1 (Alpha/beta hydrolase); AQU84166.1 (Hypothetical protein); AQU84167.1 (Hypothetical protein); AQU84168.1 (Hypothetical protein); AQU84170.1 (Glyoxalase/bleomycin resistance/extradiol dioxygenase family protein); AQU84218.1 (Long-chain fatty acid--CoA ligase); AQU84223.1 (2-nitropropane dioxygenase); AQU84241.1 (Short-chain dehydrogenase); AQU84465.1 (Undecaprenyl-diphosphatase); AQU85285.1 (Short-chain dehydrogenase); AQU84620.1 (Crp/Fnr family transcriptional regulator); AQU84626.1 (Beta-ketoacyl-[acyl-carrier-protein] synthase I); fabA (3-hydroxyacyl-[acyl-carrier-protein] dehydratase FabA); AQU84737.1 (Hypothetical protein); AQU84738.1 (Oxidoreductase); AQU84739.1 (Hypothetical protein); AQU85318.1 (Beta-ketoacyl synthase) -> Mixed, incl. Fatty acid biosynthesis, and Phosphopantetheine
AQU81265.1 (Beta-ketoacyl-[acyl-carrier-protein] synthase II); AQU85027.1 (MbtH family protein); AQU81372.1 (Thioesterase); AQU85026.1 (Hypothetical protein); AQU81373.1 (Hypothetical protein); AQU81374.1 (Non-ribosomal peptide synthetase); AQU81375.1 (Hypothetical protein); AQU81376.1 (Non-ribosomal peptide synthetase); AQU81377.1 (Non-ribosomal peptide synthetase); AQU85029.1 (Esterase); AQU81379.1 (Ornithine monooxygenase); AQU81380.1 (Acetyltransferase); AQU81381.1 (Peptide ABC transporter); B2G49_02210 (Transposase); AQU81907.1 (Polyketide synthase); AQU82090.1 ([acyl-carrier-protein] S-malonyltransferase); fabG (3-oxoacyl-ACP reductase); acpP (Acyl carrier protein); AQU82093.1 (Beta-ketoacyl-[acyl-carrier-protein] synthase II); AQU82205.1 (Hypothetical protein); AQU82206.1 (Cytochrome); fabG-2 (3-oxoacyl-ACP reductase); AQU82294.1 (acetyl-CoA carboxylase biotin carboxylase subunit); AQU82295.1 (acetyl-CoA carboxylase, biotin carboxyl carrier protein); AQU82492.1 (Long-chain fatty acid--CoA ligase); accD (acetyl-CoA carboxylase subunit beta); B2G49_08540 (Transposase); AQU82857.1 (Cysteine hydrolase); AQU82858.1 (NAD(P)-dependent oxidoreductase); AQU82943.1 (beta-ketoacyl-ACP synthase III); AQU82945.1 (Long-chain fatty acid--CoA ligase); AQU83213.1 (Crp/Fnr family transcriptional regulator); AQU83214.1 (Crp/Fnr family transcriptional regulator); accA (acetyl-CoA carboxylase carboxyltransferase subunit alpha); AQU84166.1 (Hypothetical protein); AQU84167.1 (Hypothetical protein); AQU84168.1 (Hypothetical protein); AQU84170.1 (Glyoxalase/bleomycin resistance/extradiol dioxygenase family protein); AQU84218.1 (Long-chain fatty acid--CoA ligase); AQU84223.1 (2-nitropropane dioxygenase); AQU84241.1 (Short-chain dehydrogenase); AQU84465.1 (Undecaprenyl-diphosphatase); AQU85285.1 (Short-chain dehydrogenase); AQU84620.1 (Crp/Fnr family transcriptional regulator); AQU84626.1 (Beta-ketoacyl-[acyl-carrier-protein] synthase I); fabA (3-hydroxyacyl-[acyl-carrier-protein] dehydratase FabA); AQU85318.1 (Beta-ketoacyl synthase) -> Mixed, incl. Fatty acid biosynthesis, and Phosphopantetheine
AQU81265.1 (Beta-ketoacyl-[acyl-carrier-protein] synthase II); AQU85027.1 (MbtH family protein); AQU81372.1 (Thioesterase); AQU85026.1 (Hypothetical protein); AQU81373.1 (Hypothetical protein); AQU81374.1 (Non-ribosomal peptide synthetase); AQU81375.1 (Hypothetical protein); AQU81376.1 (Non-ribosomal peptide synthetase); AQU81377.1 (Non-ribosomal peptide synthetase); AQU85029.1 (Esterase); AQU81379.1 (Ornithine monooxygenase); AQU81380.1 (Acetyltransferase); AQU81381.1 (Peptide ABC transporter); B2G49_02210 (Transposase); AQU81907.1 (Polyketide synthase); AQU82090.1 ([acyl-carrier-protein] S-malonyltransferase); fabG (3-oxoacyl-ACP reductase); acpP (Acyl carrier protein); AQU82093.1 (Beta-ketoacyl-[acyl-carrier-protein] synthase II); AQU82205.1 (Hypothetical protein); AQU82206.1 (Cytochrome); fabG-2 (3-oxoacyl-ACP reductase); AQU82294.1 (acetyl-CoA carboxylase biotin carboxylase subunit); AQU82295.1 (acetyl-CoA carboxylase, biotin carboxyl carrier protein); AQU82492.1 (Long-chain fatty acid--CoA ligase); accD (acetyl-CoA carboxylase subunit beta); AQU82857.1 (Cysteine hydrolase); AQU82858.1 (NAD(P)-dependent oxidoreductase); AQU82943.1 (beta-ketoacyl-ACP synthase III); AQU82945.1 (Long-chain fatty acid--CoA ligase); accA (acetyl-CoA carboxylase carboxyltransferase subunit alpha); AQU84218.1 (Long-chain fatty acid--CoA ligase); AQU84223.1 (2-nitropropane dioxygenase); AQU84465.1 (Undecaprenyl-diphosphatase); AQU84626.1 (Beta-ketoacyl-[acyl-carrier-protein] synthase I); fabA (3-hydroxyacyl-[acyl-carrier-protein] dehydratase FabA); AQU85318.1 (Beta-ketoacyl synthase) -> Fatty acid biosynthesis, and Phosphopantetheine
AQU85027.1 (MbtH family protein); AQU81372.1 (Thioesterase); AQU85026.1 (Hypothetical protein); AQU81373.1 (Hypothetical protein); AQU81374.1 (Non-ribosomal peptide synthetase); AQU81375.1 (Hypothetical protein); AQU81376.1 (Non-ribosomal peptide synthetase); AQU81377.1 (Non-ribosomal peptide synthetase); AQU81379.1 (Ornithine monooxygenase); AQU81380.1 (Acetyltransferase); AQU81381.1 (Peptide ABC transporter); AQU81907.1 (Polyketide synthase); AQU82206.1 (Cytochrome); AQU82492.1 (Long-chain fatty acid--CoA ligase); AQU82945.1 (Long-chain fatty acid--CoA ligase); AQU84218.1 (Long-chain fatty acid--CoA ligase); AQU84465.1 (Undecaprenyl-diphosphatase) -> Mixed, incl. Phosphopantetheine, and Siderophore metabolic process
AQU85027.1 (MbtH family protein); AQU81372.1 (Thioesterase); AQU85026.1 (Hypothetical protein); AQU81373.1 (Hypothetical protein); AQU81374.1 (Non-ribosomal peptide synthetase); AQU81375.1 (Hypothetical protein); AQU81376.1 (Non-ribosomal peptide synthetase); AQU81377.1 (Non-ribosomal peptide synthetase); AQU81907.1 (Polyketide synthase); AQU82206.1 (Cytochrome) -> Phosphopantetheine, and Thioesterase
